Organism: Corynebacterium gerontici. Proteins placed by automatic annotation (unreviewed entries).

Sub-pathway: dUMP from dCTP
Step 1 of 1: dCTP deaminase (dUMP-forming) (EC 3.5.4.30). Genes: dcd (CGERO_01160, A0A3G6IY39)
  dCTP + 2 H2O = dUMP + NH4(+) + diphosphate [RHEA:19205]

Sub-pathway: dUMP from dCTP (dUTP route)
Step 2 of 2: dUTP diphosphatase (EC 3.6.1.23). Genes: dut (CGERO_06360, A0A3G6J0T7)
  dUTP + H2O = dUMP + diphosphate + H(+) [RHEA:10248]

Pathway: dUMP biosynthesis (pyrimidine metabolism) in Corynebacterium gerontici.
